2-deoxy-D-ribose 1-phosphate degradation in Salinibacillus kushneri

Class: Carbohydrate degradation. Proteins placed by automatic annotation (unreviewed entries).

Sub-pathway: D-glyceraldehyde 3-phosphate and acetaldehyde from 2-deoxy-alpha-D-ribose 1-phosphate
Step 2 of 2: deoxyribose-phosphate aldolase (EC 4.1.2.4). Genes: deoC (SAMN05421676_105234, A0A1I0F850), deoC (SAMN05421676_106166, A0A1I0G0R1)
  2-deoxy-D-ribose 5-phosphate = D-glyceraldehyde 3-phosphate + acetaldehyde [RHEA:12821]
